IMP biosynthesis via salvage pathway in Actinosynnema mirum DSM 43827

Class: Purine metabolism. Proteins placed by automatic annotation (unreviewed entries).

Sub-pathway: IMP from hypoxanthine
Step 1 of 1: hypoxanthine phosphoribosyltransferase (EC 2.4.2.8). Genes: Amir_0311 (C6WGG4)
  GMP + diphosphate = guanine + 5-phospho-alpha-D-ribose 1-diphosphate [RHEA:25424]
  IMP + diphosphate = hypoxanthine + 5-phospho-alpha-D-ribose 1-diphosphate [RHEA:17973]
